# Cell wall organisation > hemicellulose > arabinogalactan > biosynthesis > beta-1,3-galactosyltransferase

Organism: Brassica napus
Source: MapMan bin assignment (PLAZA 5.0)

Genes assigned to this bin (28):
- A07p43100
- A05p24310
- A06p08280
- A05p34480
- C03p47340
- C05p38030
- C07p21790
- A04p20200
- C06p51750
- A03p56970
- C08p21270
- A05p18450
- C06p14650
- C07p55100
- C05p21020
- A03p39070
- C04p55910
- A07p14840
- A09p33460
- C04p17210
- C05p09830
- C05p52220
- C05p32390
- A08p20660
- A05p13200
- A09p42760
- C08p10030
- A08p28670

Identifier: 21.2.5.1.1
Parent bin: Cell wall organisation > hemicellulose > arabinogalactan > biosynthesis
